L-methionine biosynthesis via salvage pathway in Heliomicrobium undosum

Class: Amino-acid biosynthesis. Proteins placed by automatic annotation (unreviewed entries).

Sub-pathway: L-methionine from S-methyl-5-thio-alpha-D-ribose 1-phosphate
Step 1 of 6: S-methyl-5-thioribose-1-phosphate isomerase (EC 5.3.1.23). Genes: mtnA (GTO91_05115, A0A845KYR1)
  5-(methylsulfanyl)-alpha-D-ribose 1-phosphate = 5-(methylsulfanyl)-D-ribulose 1-phosphate [RHEA:19989]
